L-histidine degradation into L-glutamate in Flavobacterium urumqiense

Class: Amino-acid degradation. Proteins placed by automatic annotation (unreviewed entries).

Sub-pathway: N-formimidoyl-L-glutamate from L-histidine
Step 1 of 3: histidine ammonia-lyase (EC 4.3.1.3). Genes: SAMN04488130_10828 (A0A1H5YIT5)
  L-histidine = trans-urocanate + NH4(+) [RHEA:21232]
Step 2 of 3: urocanate hydratase (EC 4.2.1.49). Genes: SAMN04488130_10531 (A0A1H5WSQ6)
  4-imidazolone-5-propanoate = trans-urocanate + H2O [RHEA:13101]
Step 3 of 3: imidazolonepropionase (EC 3.5.2.7). Genes: hutI (SAMN04488130_109161, A0A1H5Z872)
  4-imidazolone-5-propanoate + H2O = N-formimidoyl-L-glutamate [RHEA:23660]
